Organism: Olea europaea
Source: MapMan bin assignment (PLAZA 5.0)

Genes assigned to this bin (1):
- Oeu022402.1

MapMan bin: Cell cycle organisation > cytokinesis > cell-plate formation > alpha-AURORA kinase activator (TPXL2/3)
Identifier: 13.4.2.2
Parent bin: Cell cycle organisation > cytokinesis > cell-plate formation
